Organism: Ureibacillus acetophenoni. Proteins placed by automatic annotation (unreviewed entries).

Sub-pathway: AMP from ADP
Step 1 of 1: adenylate kinase (EC 2.7.4.3). Genes: adk (SAMN05877842_10548, A0A285UB26)
  AMP + ATP = 2 ADP [RHEA:12973]

Sub-pathway: AMP from adenine
Step 1 of 1: adenine phosphoribosyltransferase (EC 2.4.2.7). Genes: apt (SAMN05877842_102320, A0A285U3J3)
  AMP + diphosphate = 5-phospho-alpha-D-ribose 1-diphosphate + adenine [RHEA:16609]

Pathway: AMP biosynthesis via salvage pathway (purine metabolism) in Ureibacillus acetophenoni.
